Organism: Arabidopsis halleri

Inferred computationally, by protein orthology, from the curated rice pathway; names of forms and residue numbers follow that pathway's proteins.

Steps (the source gives no order):

1. Arsenite import by aquaporins
Inputs: arsenite(3-) [extracellular region]
Outputs: arsenite(3-) [cytosol]
Enzyme or catalyst: Aquaporins [plasma membrane], arsenite transmembrane transporter activity
Where:
  Aquaporins = any of Homologues of NIP1;1, g25346, Homologues of PIP2;4, Homologues of PIP2;7
  Homologues of NIP1;1 = any of g32185, g15373, g15391
  Homologues of PIP2;4 = any of g03640, g10887, g20376, g03639
  Homologues of PIP2;7 = any of g23248, g00418

2. Conversion of As(V) to As(III)
Inputs: arsenate + GSH
Outputs: GSSG + arsenite(3-)
Takes place in: cytosol
Enzyme or catalyst: g07193, arsenate reductase (glutaredoxin) activity (EC 1.20.4.1)
Where:
  arsenate = arsenic acid
  GSH = glutathionate(1-)
  GSSG = glutathione disulfide(2-)

3. Sequesteration of As(III)
Inputs: As(III)-PC [cytosol]
Outputs: As(III)-PC [plant-type vacuole]
Enzyme or catalyst: Homologues of ABCC1 [plant-type vacuole membrane], ATPase-coupled arsenite transmembrane transporter activity (EC 7.3.2.7)
Where:
  As(III)-PC = complex of GSH, arsenite(3-)
  Homologues of ABCC1 = any of g23729, g23731, g23730

Members (14): g00418, g03639, g03640, g07193, g10887, g15373, g15391, g20376, g23248, g23729, g23730, g23731, g25346, g32185

Pathway: Arsenic uptake and detoxification
Plant Reactome R-AHA-9618218; GO: arsenate ion transmembrane transport (GO:1901684)

Parent pathway: Response to heavy metals